MapMan bin: Cell division > DNA replication > organelle machinery > genome stability maintenance > regulatory protein (MSH1)
Species: Physcomitrium patens
Database: MapMan bin assignment (MapMan store resource 542)
Identifier: 13.1.6.8.5
Parent bin: Cell division > DNA replication > organelle machinery > genome stability maintenance

Genes assigned to this bin (2):
- pp3c23_17640v3.1
- pp3c8_22090v3.1
